# Butanoate metabolism - Deinococcus psychrotolerans
KEGG pathway dph00650
Organism: Deinococcus psychrotolerans (Prokaryotes > Bacteria > Deinococcota > Deinococcus)
Projected from a reference pathway through KEGG orthologs, so not all of it need apply to this organism.
Class: Metabolism > Carbohydrate metabolism

[GABA (gamma-Aminobutyrate) shunt (module M00027, partly present)]
1) L-Glutamate => 4-Aminobutanoate. Reaction R00261. No gene is listed for this step.
2) 4-Aminobutanoate <=> Succinate semialdehyde. 4-Aminobutanoate + 2-Oxoglutarate <=> Succinate semialdehyde + L-Glutamate (R01648, EC 2.6.1.19). Catalysed by 4-aminobutyrate aminotransferase / (S)-3-amino-2-methylpropionate transaminase / 5-aminovalerate transaminase: gabT (EHF33_15630).
3) Succinate semialdehyde => Succinate. Succinate semialdehyde + NAD+ + H2O <=> Succinate + NADH + H+ (R00713, EC 1.2.1.16). Catalysed by succinate-semialdehyde dehydrogenase / glutarate-semialdehyde dehydrogenase: EHF33_16225. Alternatively: Succinate semialdehyde + NADP+ + H2O <=> Succinate + NADPH + H+ (R00714, EC 1.2.1.16, 1.2.1.79). Catalysed by succinate-semialdehyde dehydrogenase / glutarate-semialdehyde dehydrogenase: EHF33_16225.

[Further reactions]
Acetyl-CoA <=> Acetoacetyl-CoA. 2 Acetyl-CoA <=> CoA + Acetoacetyl-CoA (R00238, EC 2.3.1.9). Catalysed by acetyl-CoA C-acetyltransferase: EHF33_17265.
Acetoacetate <=> (R)-3-Hydroxybutanoate. (R)-3-Hydroxybutanoate + NAD+ <=> Acetoacetate + NADH + H+ (R01361, EC 1.1.1.30). Catalysed by 3-hydroxybutyrate dehydrogenase: EHF33_18925.
Acetoacetate <=> Acetoacetyl-CoA. Succinyl-CoA + Acetoacetate <=> Succinate + Acetoacetyl-CoA (R00410, EC 2.8.3.5). Catalysed by 3-oxoacid CoA-transferase subunit A: EHF33_11105; 3-oxoacid CoA-transferase subunit B: EHF33_11100.
Succinate <=> Fumarate. Quinone + Succinate <=> Hydroquinone + Fumarate (R02164, EC 1.3.5.1). Catalysed by succinate dehydrogenase flavoprotein subunit: EHF33_12120; succinate dehydrogenase iron-sulfur subunit: EHF33_12115; succinate dehydrogenase cytochrome b subunit: sdhC (EHF33_12130).
Pyruvate => (S)-2-Acetolactate. (S)-2-Acetolactate + CO2 <=> 2 Pyruvate (R00226, EC 2.2.1.6). Catalysed by acetolactate synthase I/II/III large subunit: ilvB (EHF33_02065).
Butanoic acid <=> Butanoylphosphate. ATP + Butanoic acid <=> ADP + Butanoylphosphate (R01688, EC 2.7.2.7). Catalysed by butyrate kinase: EHF33_13410.
Crotonoyl-CoA <=> (S)-3-Hydroxybutanoyl-CoA. (S)-3-Hydroxybutanoyl-CoA <=> Crotonoyl-CoA + H2O (R03026, EC 4.2.1.150). Catalysed by short-chain-enoyl-CoA hydratase: EHF33_03865.
(S)-3-Hydroxybutanoyl-CoA <=> Acetoacetyl-CoA. (S)-3-Hydroxybutanoyl-CoA + NAD+ <=> Acetoacetyl-CoA + NADH + H+ (R01975, EC 1.1.1.35). Catalysed by 3-hydroxyacyl-CoA dehydrogenase: EHF33_09525, EHF33_11940.
